Organism: Helianthus annuus
Source: MapMan bin assignment (PLAZA 5.0)

Subgroup 1 (115):
HanXRQChr14g0455351, HanXRQChr10g0311971, HanXRQChr13g0417631, HanXRQChr11g0320271, HanXRQChr14g0443431, HanXRQChr13g0422151, HanXRQChr17g0540441, HanXRQChr04g0123861, HanXRQChr02g0050101, HanXRQChr16g0520341, HanXRQChr07g0191601, HanXRQChr16g0517641, HanXRQChr13g0392851, HanXRQChr10g0296881, HanXRQChr01g0005291, HanXRQChr04g0121031, HanXRQChr12g0361831, HanXRQChr10g0292681, HanXRQChr11g0344561, HanXRQChr09g0259221, HanXRQChr04g0111921, HanXRQChr04g0123821, HanXRQChr04g0111941, HanXRQChr16g0517611, HanXRQChr16g0529281,
HanXRQChr04g0112611, HanXRQChr04g0112561, HanXRQChr17g0567481, HanXRQChr06g0173671, HanXRQChr17g0535351, HanXRQChr16g0500101, HanXRQChr13g0393591, HanXRQChr14g0462771, HanXRQChr04g0112531, HanXRQChr08g0230231, HanXRQChr09g0254421, HanXRQChr10g0302631, HanXRQChr03g0089891, HanXRQChr09g0250411, HanXRQChr04g0111951, HanXRQChr14g0455371, HanXRQChr07g0205591, HanXRQChr04g0114741, HanXRQChr12g0362001, HanXRQChr10g0302991, HanXRQChr14g0455361, HanXRQChr03g0062431, HanXRQChr02g0039841, HanXRQChr03g0088931, HanXRQChr09g0259201,
HanXRQChr02g0044641, HanXRQChr14g0455381, HanXRQChr16g0498951, HanXRQChr06g0169141, HanXRQChr09g0254411, HanXRQChr15g0467871, HanXRQChr17g0554511, HanXRQChr04g0112601, HanXRQChr03g0071951, HanXRQChr03g0084181, HanXRQChr16g0503921, HanXRQChr14g0448601, HanXRQChr03g0088941, HanXRQChr10g0306161, HanXRQChr11g0353621, HanXRQChr10g0303911, HanXRQChr15g0476341, HanXRQChr07g0196571, HanXRQChr09g0277201, HanXRQChr12g0372001, HanXRQChr07g0199641, HanXRQChr04g0112491, HanXRQChr04g0115421, HanXRQChr07g0190151, HanXRQChr15g0467911,
HanXRQChr07g0205971, HanXRQChr11g0353721, HanXRQChr03g0083031, HanXRQChr09g0274561, HanXRQChr17g0560651, HanXRQChr07g0191121, HanXRQChr16g0514641, HanXRQChr15g0481061, HanXRQChr16g0501311, HanXRQChr06g0167701, HanXRQChr16g0503931, HanXRQChr08g0223241, HanXRQChr08g0213831, HanXRQChr12g0381211, HanXRQChr05g0144991, HanXRQChr02g0048251, HanXRQChr11g0352001, HanXRQChr08g0208191, HanXRQChr09g0259211, HanXRQChr07g0205561, HanXRQChr16g0518421, HanXRQChr01g0030841, HanXRQChr11g0321881, HanXRQChr11g0336751, HanXRQChr01g0006051,
HanXRQChr04g0112551, HanXRQChr10g0316051, HanXRQChr14g0460951, HanXRQChr11g0322881, HanXRQChr09g0259121, HanXRQChr17g0561861, HanXRQChr01g0012731, HanXRQChr07g0207151, HanXRQChr03g0091991, HanXRQChr13g0423201, HanXRQChr13g0403691, HanXRQChr09g0264301, HanXRQChr07g0199201, HanXRQChr10g0296261, HanXRQChr17g0552041

Subgroup 2 (90):
HanXRQChr00c0212g0572621, HanXRQChr00c0212g0572631, HanXRQChr00c0863g0577701, HanXRQChr01g0022321, HanXRQChr01g0028941, HanXRQChr01g0029731, HanXRQChr01g0030371, HanXRQChr02g0032371, HanXRQChr02g0037821, HanXRQChr02g0037851, HanXRQChr02g0037891, HanXRQChr02g0037911, HanXRQChr02g0037921, HanXRQChr02g0037931, HanXRQChr02g0037951, HanXRQChr02g0037981, HanXRQChr02g0037991, HanXRQChr02g0038011, HanXRQChr02g0039341, HanXRQChr02g0039351, HanXRQChr02g0039361, HanXRQChr02g0044391, HanXRQChr02g0045071, HanXRQChr02g0047911, HanXRQChr02g0051231,
HanXRQChr02g0053181, HanXRQChr02g0057711, HanXRQChr02g0058911, HanXRQChr03g0060081, HanXRQChr03g0061271, HanXRQChr03g0085871, HanXRQChr03g0088851, HanXRQChr03g0088891, HanXRQChr03g0093161, HanXRQChr04g0095991, HanXRQChr04g0103371, HanXRQChr04g0104561, HanXRQChr04g0114871, HanXRQChr04g0125821, HanXRQChr04g0125841, HanXRQChr04g0125871, HanXRQChr05g0138461, HanXRQChr05g0147181, HanXRQChr05g0149451, HanXRQChr05g0149461, HanXRQChr05g0162171, HanXRQChr06g0164441, HanXRQChr06g0166521, HanXRQChr06g0168641, HanXRQChr07g0188431,
HanXRQChr07g0191481, HanXRQChr07g0191521, HanXRQChr07g0206811, HanXRQChr08g0222491, HanXRQChr09g0238631, HanXRQChr09g0252771, HanXRQChr09g0259861, HanXRQChr09g0267201, HanXRQChr09g0275931, HanXRQChr10g0277971, HanXRQChr10g0300131, HanXRQChr10g0310581, HanXRQChr10g0313571, HanXRQChr10g0318381, HanXRQChr10g0319761, HanXRQChr11g0326451, HanXRQChr11g0327691, HanXRQChr11g0328411, HanXRQChr11g0352091, HanXRQChr12g0360861, HanXRQChr13g0402081, HanXRQChr13g0407761, HanXRQChr13g0423261, HanXRQChr13g0423271, HanXRQChr14g0432531,
HanXRQChr14g0435991, HanXRQChr14g0459451, HanXRQChr14g0461931, HanXRQChr14g0462031, HanXRQChr15g0473661, HanXRQChr15g0490831, HanXRQChr15g0491961, HanXRQChr15g0495971, HanXRQChr16g0501271, HanXRQChr16g0509021, HanXRQChr16g0510591, HanXRQChr17g0535231, HanXRQChr17g0536121, HanXRQChr17g0549231, HanXRQChr17g0554691

Subgroup 3 (35):
HanXRQChr03g0069061, HanXRQChr12g0376411, HanXRQChr05g0133991, HanXRQChr04g0094581, HanXRQChr08g0229991, HanXRQChr05g0139341, HanXRQChr16g0499481, HanXRQChr08g0230141, HanXRQChr10g0296651, HanXRQChr02g0056411, HanXRQChr01g0002591, HanXRQChr07g0200901, HanXRQChr09g0244261, HanXRQChr15g0490791, HanXRQChr02g0056271, HanXRQChr04g0115291, HanXRQChr13g0396481, HanXRQChr12g0370711, HanXRQChr10g0310171, HanXRQChr02g0049351, HanXRQChr07g0195621, HanXRQChr01g0027311, HanXRQChr12g0372611, HanXRQChr12g0369011, HanXRQChr14g0460891,
HanXRQChr14g0443001, HanXRQChr15g0473861, HanXRQChr01g0030351, HanXRQChr11g0323801, HanXRQChr14g0446701, HanXRQChr09g0262061, HanXRQChr09g0265501, HanXRQChr11g0323551, HanXRQChr09g0259881, HanXRQChr09g0274201

Subgroup 4 (4):
HanXRQChr12g0358981, HanXRQChr04g0108001, HanXRQChr01g0015301, HanXRQChr08g0235681

Subgroup 5 (5):
HanXRQChr05g0128761 HanXRQChr08g0214331 HanXRQChr12g0364751 HanXRQChr16g0528941 HanXRQChr17g0568051

MapMan bin: RNA biosynthesis > transcriptional regulation > AP2/ERF  transcription factor superfamily
Identifier: 15.5.7
Parent bin: RNA biosynthesis > transcriptional regulation
Child terms with annotated genes: RNA biosynthesis > transcriptional regulation > AP2/ERF  transcription factor superfamily > transcription factor (ERF) (115); RNA biosynthesis > transcriptional regulation > AP2/ERF  transcription factor superfamily > transcription factor (DREB) (90); RNA biosynthesis > transcriptional regulation > AP2/ERF  transcription factor superfamily > transcription factor (AP2) (35); RNA biosynthesis > transcriptional regulation > AP2/ERF  transcription factor superfamily > transcription factor (APD1) (4); RNA biosynthesis > transcriptional regulation > AP2/ERF  transcription factor superfamily > transcription factor (AP2-RAV) (5)
